# DNA damage response > homologous recombination repair (HR) > ssDNA endonuclease (COM1/SAE2)

Organism: Avicennia marina
Source: MapMan bin assignment (PLAZA 5.0)

Genes assigned to this bin (2):
- MSTRG.20601
- MSTRG.5009

Identifier: 14.3.7
Parent bin: DNA damage response > homologous recombination repair (HR)
